# Nrtn
Organism: Rattus norvegicus (translated from human by orthology)
Evidence: text mining, prediction, high-throughput screens or automatic expansion of pathway diagrams; not curated as such by hand
Identifier: M0RBQ2

Text-mined or predicted regulation:
1. Transcription factors without a cited paper, each regulates transcription of Nrtn: A0A8I5ZMQ8, Egr1, Ets1, Fos, Hnf4a, Tfap2c [PAZAR, DoRothEA confidence D]